Organism: Rattus norvegicus (translated from human by orthology)

Regulation collected from pathway and interaction resources:
1. [this gene product] ([this gene product]) activates [this gene product] [HINT, HPRD, HPRD-phos, Kinexus, Lit-BM-17, PhosphoSite, SIGNOR, dbPTM, iPTMnet, phosphoELM; PMID 11046132, 15889147, 22619173, 9815748, 10391677, 12062403, 7935391, 10821867, 8195171, 8617789, 8940081, 9207175, 14966296, 1691440, 2479827, 2550144, 7876130, 8290276, 9394017, 9642269, 98055834, 18505839, 7523122, 10585294, 10642538, 10683371, 10744745, 11864611, 11896619, 12149261, 12177062, 1314164, 1330535, 1375321, 1396585, 16569213, 16879713, 17403678, 7545675, 7678051, 7774014, 9452499, 9673410, 15902258, 1709159, 7685273]
2. A0A8I6GI01 inhibits [this gene product] [BioGRID, DEPOD, HINT, HPRD, IntAct, Kinexus, Lit-BM-17, REACH, SIGNOR, SPIKE, Wang; PMID 7691811, 7545675, 11266449, 12614164, 23922991, 7530043, 7688466, 8119896, 8538796, 12681492, 8041791, 23397142, 8183548, 14966296, 7876130, 8290276, 30150707, 16189514]
3. Pdgfb activates [this gene product] [CellCall, CellChatDB, CellPhoneDB, CellTalkDB, DIP, DLRP, Fantom5, HINT, HPMR, HPRD, ICELLNET, IntAct, KEGG-MEDICUS, Lit-BM-17, Ramilowski2015, SIGNOR, SPIKE, STRING, Sparser, UniProt, Wang, connectomeDB2020, iTALK; PMID 15207812, 2850496, 28267575, 11297552, 20534510, 10806482, 17981115, 20577048, 7679113, 11903042, 15207811, 9739761, 119, 30150707, 11331882, 16189514]
4. Prkcd inhibits [this gene product] [ACSN; PMID 11313945, 11447289, 11940581, 12040186, 12845332, 14585353, 15567848, 16488589, 17496910, 19568798, 19615955, 21386996, 6321473, 8321321]
5. A6JD04 activates [this gene product] [BioGRID, HINT, HPRD, IntAct, Lit-BM-17, NetworKIN, PhosphoPoint, PhosphoSite, SPIKE, Wang, phosphoELM; PMID 2542288, 11331882, 33961781, 1847074, 2161888, 7523122, 10821867, 17570479, 2550144, 8195171, 16189514]
6. Fyn activates [this gene product] [ELM, HINT, HPRD, IntAct, NetworKIN, PhosphoPoint, SPIKE, Wang; PMID 12706723, 7685273, 7687537, 7730365, 1661130, 7520528, 1696179, 9425276, 17570479, 16713569]
7. Ptpn1 (Tyrosine-protein phosphatase non-receptor type 1) inhibits [this gene product] [DEPOD, DOMINO, HINT, HPRD, HPRD-phos, IntAct, Kinexus, NCI-PID, SIGNOR, SPIKE, Wang; PMID 7545675, 7693671, 9355745, 12614164, 19167335, 14966296, 7876130, 8290276, 12424235, 18567737]
8. Pdgfd (Platelet-derived growth factor D) activates [this gene product] [CellCall, CellChatDB, CellPhoneDB, CellTalkDB, EMBRACE, Fantom5, HPMR, HPRD, ICELLNET, Ramilowski2015, STRING, SignaLink3, Wang, connectomeDB2020, iTALK; PMID 1520781114514730, 15207812, 15207811, 28267575, 14514732, 11331881, 15, 21098708, 23331499]
9. Pten acts on [this gene product] [ACSN, DEPOD, DOMINO, HINT, IntAct, Lit-BM-17, SPIKE, Wang; PMID 10648629, 12040186, 15584861, 16288286, 17218262, 14718524, 16456542, 24012959, 25241761]
10. Src (Proto-oncogene tyrosine-protein kinase Src) activates [this gene product] [BioGRID, ELM, HINT, HPRD, Li2012, REACH, SPIKE, Wang; PMID 18315570, 12706723, 7685273, 7687537, 7730365, 7678051, 2173144, 19275932, 16189514]
11. A0A8I6GK94 inhibits [this gene product] [DEPOD, HINT, HPRD, HPRD-phos, IntAct, Kinexus, NCI-PID, SIGNOR, Wang; PMID 10821867, 12062403, 19167335, 10391677, 14966296, 1691440, 7876130, 8940081]
12. A0A8J8XNH3 activates [this gene product] [ELM, HPRD, Wang; PMID 12706723, 7685273, 7687537, 7730365]
13. Nck1 acts on [this gene product] [ELM, HPRD, REACH, SPIKE, Wang; PMID 16636066, 9362449, 30150707, 16189514]
14. Pdgfc (Platelet-derived growth factor C) activates [this gene product] [Baccin2019, CellCall, CellTalkDB, EMBRACE, Fantom5, STRING, SignaLink3, Wang, connectomeDB2020, iTALK; PMID 19795151, 32196115, 11297552, 23331499]
15. A0A0G2K8Y8 activates [this gene product] [Baccin2019, CellCall, CellChatDB, CellTalkDB, Cellinker, Cui2007, EMBRACE, Fantom5, KEGG-MEDICUS, Kirouac2010, Lit-BM-17, Reactome, STRING, UniProt, Wang, iTALK; PMID 15207812, 25737405, 7679113]
16. Abl1 activates (majority of sources) or inhibits [this gene product] [HPRD, NCI-PID, PhosphoSite, REACH, SIGNOR, SPIKE, Wang, iPTMnet; PMID 19275932, 14993293, 20841568]
17. Acp1 inhibits [this gene product] [DEPOD, Kinexus, SIGNOR; PMID 12149261, 1691440, 7876130]
18. Cav1 activates [this gene product] [Cellinker, SignaLink3; PMID 11168929, 10066366, 23331499]
19. Cbl inhibits [this gene product] [ACSN, HPRD, SIGNOR, Wang; PMID 10514377, 17635922, 10347229]
20. Ptpn2 inhibits (majority of sources) or activates [this gene product] [DEPOD, HPRD, HPRD-phos, NCI-PID, SIGNOR, Wang; PMID 14966296, 15588985, 16971512]
21. A0A8I5ZRW5 acts on [this gene product] [CellTalkDB, Cellinker, EMBRACE, Fantom5, HPRD, Ramilowski2015, SPIKE, iTALK; PMID 11331882, 16189514]
22. A0A8I6AM23 acts on [this gene product] [HPRD, PhosphoPoint; PMID 8657151, 9484840]
23. A0A8I6GAS1 acts on [this gene product] [Cellinker, Fantom5, HPRD, Ramilowski2015, SPIKE, iTALK; PMID 16189514, 16713569]
24. A6HIY5 acts on [this gene product] [Cellinker, Fantom5, HPRD, Ramilowski2015, SPIKE, iTALK; PMID 16189514, 16713569]
25. ENSRNOG00000068861 acts on [this gene product] [Cellinker, Fantom5, HPRD, Ramilowski2015, SPIKE, iTALK; PMID 16189514, 16713569]
26. Egfr acts on [this gene product] [BioGRID, HPRD, PhosphoPoint, SPIKE; PMID 9506992, 16713569]
27. Jak2 (Tyrosine-protein kinase JAK2) acts on [this gene product] [HPRD, PhosphoPoint; PMID 8657151, 9484840]
28. Prkg2 (cGMP-dependent protein kinase 2) inhibits [this gene product] [PhosphoSite, SIGNOR; PMID 29935031, 35066967]
29. Ptk2 acts on [this gene product] [HPRD, PhosphoPoint, SPIKE; PMID 10806474, 16713569]
30. A0A0G2K100 acts on [this gene product] [HPRD, PhosphoPoint; PMID 11350938]
31. A6ID14 activates or inhibits [this gene product] [PhosphoSite, SIGNOR, SPIKE, iPTMnet; PMID 19275932]
32. A6J1C6 acts on [this gene product] [Cellinker; PMID 21310211]
33. A6J6E9 acts on [this gene product] [CellCall, Cellinker; PMID 32116646]
34. B7SCI8 acts on [this gene product] [HPRD, NetworKIN, PhosphoSite, phosphoELM; PMID 17570479]
35. Dusp3 acts on [this gene product] [DEPOD; PMID 1281549]
36. Fcgr2al1 acts on [this gene product] [Cellinker, Wojtowicz2020; PMID 32822567]
37. Fcgr3 (Low affinity immunoglobulin gamma Fc region receptor III) acts on [this gene product] [Cellinker, Wojtowicz2020; PMID 32822567]
38. Grk2 inhibits [this gene product] [Kinexus, PhosphoPoint, PhosphoSite, SIGNOR, phosphoELM; PMID 15271984]
39. Lyn (Tyrosine-protein kinase Lyn) activates [this gene product] [NetworKIN, Wang; PMID 17570479]
40. Mfge8 acts on [this gene product] [CellTalkDB, Cellinker, EMBRACE, Fantom5, Ramilowski2015, connectomeDB2020, iTALK, talklr; PMID 21868707]
41. Nrp1 (Neuropilin-1) acts on [this gene product] [Cellinker; PMID 25744030]
42. Ptprg inhibits [this gene product] [SIGNOR; PMID 25624455]
43. Signalling regulators without a cited paper, each activates [this gene product]: A0A0G2JTJ4, A0A7U3L4H9, A0A7U3L5J8, A0A8I6A2F9, A0A8I6APP3, A0A8I6G4B8, A6HPY1, A6HYH3, A6K649, Blk, Egf, Fgf1, Fgf10, Fgf11, Fgf13, Fgf14, Fgf16, Fgf17, Fgf18, Fgf2, Fgf20, Fgf21, Fgf23, Fgf4, Fgf8, Fgf9, Fgr, Hck, Hgf, Igf1, Ins1, Lck, Pgf, Tgfa, Vegfb, Vegfc, Vegfd [Wang]; Vegfa [CellCall, Wang]
44. Signalling regulators without a cited paper, each inhibits [this gene product]: A0A8I5Y5L2, Max, Myc, Nfya, Nfyb, Nfyc, Tp53 [Wang]
45. Signalling regulators without a cited paper, each acts on [this gene product]: Csf1r, Flt3 [HPRD, PhosphoSite, phosphoELM]; Ephb1 [PhosphoPoint]
46. Tp53 (Cellular tumor antigen p53) induces transcription of [this gene product] [DoRothEA-A, ExTRI, HTRI, HTRIdb, PAZAR, ReMap, TRRUST, DoRothEA confidence A; PMID 18697203, 19763735, 19952113]
47. Myc (Myc proto-oncogene protein) represses transcription of [this gene product] [ENCODE-distal, ExTRI, NTNU.Curated; PMID 15226411, 18697203]
48. A0A8I6AMA1 induces transcription of [this gene product] [HTRI, HTRIdb, ReMap, DoRothEA confidence B; PMID 16093321]
49. Pbx1 represses transcription of [this gene product] [Pavlidis2021; PMID 26138478]
50. Znf24 (Zinc finger protein 24) represses transcription of [this gene product] [ExTRI, NTNU.Curated, TRRUST, DoRothEA confidence D; PMID 20510677]
51. Transcription factors without a cited paper, each regulates transcription of [this gene product]: Spi1 [ENCODE-distal, PAZAR, RegNetwork, TRED, DoRothEA confidence A]
52. Phosphorylation at Tyr578 by [this gene product] [HPRD, KEA, PhosphoSite, SIGNOR, phosphoELM; PMID 8195171, 9642269]
53. Dephosphorylation at Tyr580 by Ptpn2 [HPRD; PMID 14966296, 15588985]
54. Phosphorylation at Tyr580 by [this gene product] [SIGNOR; PMID 9642269]
55. Phosphorylation at Tyr685 by Abl1 [SIGNOR; PMID 19275932]
56. Dephosphorylation at Tyr715 by Ptpn1 [SIGNOR; PMID 18567737]
57. Phosphorylation at Tyr715 by [this gene product] [HPRD, KEA, Li2012, PhosphoSite, SIGNOR, phosphoELM; PMID 7935391, 8940081]; Ptpn1 [NCI-PID, SIGNOR; PMID 12424235, 18567737]; Ptprg [SIGNOR; PMID 25624455]
58. Dephosphorylation at Tyr739 by Ptpn1 [SIGNOR; PMID 7545675]; Ptpn11 [SIGNOR; PMID 7545675]; A0A8I6GI01 [SIGNOR; PMID 7545675]
59. Phosphorylation at Tyr739 by [this gene product] [SIGNOR; PMID 8195171]
60. Dephosphorylation at Tyr750 by Ptpn1 [SIGNOR; PMID 18567737, 7545675]; Ptpn11 [SIGNOR; PMID 7545675]; A0A8I6GI01 [SIGNOR; PMID 7545675]
61. Phosphorylation at Tyr750 by Ptpn1 [KEA, NCI-PID, SIGNOR; PMID 7876130, 12424235, 18567737, 7545675]; [this gene product] [HPRD, KEA, Li2012, PhosphoSite, SIGNOR, phosphoELM; PMID 7876130, 8195171, 2550144]; A0A8I6GI01 [KEA, SIGNOR; PMID 7876130, 7545675]; A0A8I6GK94 [KEA, NCI-PID; PMID 7876130, 10821867]; A6JD04 [HPRD, KEA, PhosphoSite, phosphoELM; PMID 8195171]; Csf1r [HPRD, PhosphoSite, phosphoELM]; Flt3 [HPRD, PhosphoSite, phosphoELM]; B7SCI8 [HPRD, PhosphoSite, phosphoELM]
62. Phosphorylation at Tyr762 by [this gene product] [SIGNOR; PMID 10391677]
63. Dephosphorylation at Tyr770 by Ptpn1 [SIGNOR; PMID 18567737, 7545675]; Ptpn11 [SIGNOR; PMID 7545675]; Ptpn2 [SIGNOR; PMID 14966296]; A0A8I6GI01 [SIGNOR; PMID 7545675]; Ptpn2 [SIGNOR; PMID 14966296]
64. Phosphorylation at Tyr770 by [this gene product] [SIGNOR; PMID 1314164]
65. Phosphorylation at Tyr774 by [this gene product] [SIGNOR; PMID 8940081]
66. Phosphorylation at Tyr777 by A0A8I6GK94 [KEA, NCI-PID; PMID 8940081, 10821867]; [this gene product] [HPRD, KEA, Li2012, PhosphoSite, SIGNOR, phosphoELM; PMID 8940081]
67. Dephosphorylation at Tyr856 by Acp1 [SIGNOR; PMID 12149261]
68. Phosphorylation at Tyr856 by [this gene product] [BEL-Large-Corpus, HPRD, KEA, PhosphoSite, SIGNOR, phosphoELM; PMID 10821867, 1691440, 2550144, 15212693]; A6JD04 [HPRD, KEA, PhosphoSite, phosphoELM; PMID 10821867, 2550144]; Acp1 [KEA, SIGNOR; PMID 1691440, 12149261]; A0A8I6GK94 [KEA; PMID 1691440]; Csf1r [HPRD, PhosphoSite, phosphoELM]; Flt3 [HPRD, PhosphoSite, phosphoELM]; B7SCI8 [HPRD, PhosphoSite, phosphoELM]
69. Phosphorylation at Tyr969 by Abl1 [SIGNOR; PMID 19275932]
70. Dephosphorylation at Tyr1008 by Ptpn1 [SIGNOR; PMID 18567737, 7545675]
71. Phosphorylation at Tyr1008 by [this gene product] [SIGNOR; PMID 1396585]
72. Dephosphorylation at Tyr1020 by Ptpn1 [SIGNOR; PMID 18567737, 7545675]; Ptpn2 [SIGNOR; PMID 14966296]; Ptpn2 [SIGNOR; PMID 14966296]
73. Phosphorylation at Tyr1020 by Ptpn1 [KEA, NCI-PID, SIGNOR; PMID 7876130, 12424235, 18567737, 7545675]; [this gene product] [HPRD, KEA, PhosphoSite, SIGNOR, phosphoELM; PMID 12062403, 7876130, 1396585]; A0A8I6GK94 [KEA, NCI-PID, SIGNOR; PMID 7876130, 10821867, 12062403]; Ptpn2 [NCI-PID, SIGNOR; PMID 14966296, 16971512]; Acp1 [KEA; PMID 7876130]
74. Binding partners, no direction known: Klhl12 [HuRI, IntAct; PMID 25416956, 32296183]; Nherf2 [DOMINO, SPIKE, Wang; PMID 16456542]

Target: Pdgfrb
Identifier: Q05030
Protein name: Platelet-derived growth factor receptor beta